AMP biosynthesis via salvage pathway in Xaviernesmea oryzae

Class: Purine metabolism. Proteins placed by automatic annotation (unreviewed entries).

Sub-pathway: AMP from ADP
Step 1 of 1: adenylate kinase (EC 2.7.4.3). Genes: adk (BJF93_22170, A0A1Q9AYJ4)
  AMP + ATP = 2 ADP [RHEA:12973]

Sub-pathway: AMP from adenine
Step 1 of 1: adenine phosphoribosyltransferase (EC 2.4.2.7). Genes: apt (BJF93_11770, A0A1Q9AVB0)
  AMP + diphosphate = 5-phospho-alpha-D-ribose 1-diphosphate + adenine [RHEA:16609]
